# DNA damage response > mismatch repair (MMR) > MSH2-x mismatch repair heterodimer components > component MSH6

Organism: Chenopodium quinoa
Source: MapMan bin assignment (PLAZA 5.0)

Genes assigned to this bin (2):
- LOC110733055 (DNA mismatch repair protein MSH6-like)
- LOC110734307 (DNA mismatch repair protein MSH6-like)

Identifier: 14.7.1.3
Parent bin: DNA damage response > mismatch repair (MMR) > MSH2-x mismatch repair heterodimer components
